Carbohydrate-active enzymes of one genome, by CAZy family (locus or protein name [GenBank protein]).
Glycoside Hydrolases (GH) in 9 proteins; GlycosylTransferases (GT) in 26 proteins; Carbohydrate Esterases (CE) in 1 proteins; Carbohydrate-Binding Modules (CBM) in 3 proteins

GH3
  WHOP_00144C (NagZ) [SBO59103.1]
GH23
  WHOP_02344C (SlT) [SBO73856.1]
  WHOP_01163C [SBO68643.1]
GH23+CBM50+CBM50
  WHOP_00708C (MltD) [SBO63760.1]
GH65
  WHOP_01620C (fragment) [SBO71822.1]
  WHOP_01621C (KojP) (fragment) [SBO71825.1]
GH102
  WHOP_01930 (MltA) [SBO73077.1]
GH103
  WHOP_00727 (MltB) [SBO63970.1]
GHnc
  WHOP_01880 [SBO72888.1]
GT2
  WHOP_00284 [SBO60069.1]
  WHOP_02363 (KfoC) [SBO73892.1]
  WHOP_01377 (LgtF) [SBO70651.1]
  WHOP_02366 (fragment) [SBO73897.1]
  WHOP_01272 (PgaC) (fragment) [SBO69701.1]
GT4
  WHOP_00090C (fragment) [SBO58897.1]
  WHOP_02262C (CotsA) [SBO73723.1]
  WHOP_00510C (fragment) [SBO61969.1]
  WHOP_00091C (fragment) [SBO58901.1]
  WHOP_02279C (fragment) [SBO73749.1]
  WHOP_01378 (MshA) [SBO70655.1]
  WHOP_02278C (MfpsA) (fragment) [SBO73748.1]
  WHOP_00509C (PimB) (fragment) [SBO61957.1]
  WHOP_00089C [SBO58893.1]
GT8
  WHOP_02365 (LgtC) [SBO73896.1]
GT9
  WHOP_02055C (RfaC) [SBO73437.1]
  WHOP_01109C (RfaF) [SBO68021.1]
GT19
  WHOP_02237 (LpxB) [SBO73693.1]
GT25
  WHOP_02364 (Lex1_1) [SBO73894.1]
  WHOP_02367 (Lex1_2) [SBO73898.1]
GT28
  WHOP_01581C (MurG) [SBO71632.1]
GT30
  WHOP_02075C (WaaA) [SBO73463.1]
GT51
  WHOP_00104 (MrcA) [SBO58961.1]
  WHOP_01660 (MtgA) [SBO72005.1]
GT52
  WHOP_01219C (LsT) [SBO69200.1]
GT119
  WHOP_01582C (FtsW) [SBO71640.1]
CE11
  WHOP_01913 (LpxC) [SBO73033.1]
CBM50
  WHOP_02131C [SBO73537.1]
  WHOP_01185C (NlpD) [SBO68882.1]

Name of this entry: Neisseria gonorrhoeae WHO P.